Organism: Beta vulgaris
Source: MapMan bin assignment (PLAZA 5.0)

Genes assigned to this bin (5):
EL10Ac3g06206, EL10Ac3g06208, EL10Ac3g06203, EL10Ac1g00722, EL10Ac3g06204

MapMan bin: Lipid metabolism > phytosterol biosynthesis > plant sterol pathway > obtusifoliol 14-alpha demethylase
Identifier: 5.5.1.2
Parent bin: Lipid metabolism > phytosterol biosynthesis > plant sterol pathway
